(S)-3-hydroxy-3-methylglutaryl-CoA degradation in Neodiprion lecontei

Class: Metabolic intermediate metabolism. Proteins placed by automatic annotation (unreviewed entries).

Sub-pathway: acetoacetate from (S)-3-hydroxy-3-methylglutaryl-CoA
Step 1 of 1: hydroxymethylglutaryl-CoA lyase (EC 4.1.3.4). Genes: LOC107227768 (A0A6J0CD08)
  (3S)-3-hydroxy-3-methylglutaryl-CoA = acetoacetate + acetyl-CoA [RHEA:24404]
